L-lysine degradation via saccharopine pathway in Exophiala oligosperma

Class: Amino-acid degradation. Proteins placed by automatic annotation (unreviewed entries).

Other members. Genes: PV06_04506 (A0A0D2DKA4)
